Histidine metabolism in Aspergillus oryzae
Subsystem of Aor_draft (panAsp-GEM), a genome-scale metabolic model of Aspergillus oryzae. It holds 18 reactions and 15 genes.

- (-)-ureidoglycolate ⇌ CO2 + glyoxylate + 2 NH3 in the cytoplasm. Ureidoglycolate hydrolase (EC 3.5.3.19), encoded by AO090005000694.
- ATP + 5-phospho-alpha-D-ribose 1-diphosphate → diphosphate + 1-(5-phospho-D-ribosyl)-ATP in the cytoplasm. ATP phosphoribosyltransferase (EC 2.4.2.17), encoded by AO090005000135.
- 1-(5-phospho-D-ribosyl)-ATP → diphosphate + phosphoribosyl-AMP in the cytoplasm. Histidinol dehydrogenase (EC 3.6.1.31), encoded by AO090005000146.
- phosphoribosyl-AMP → 1-(5-phospho-D-ribosyl)-5-[(5-phospho-D-ribosylamino)methylideneamino]imidazole-4-carboxamide in the cytoplasm. Histidinol dehydrogenase (EC 3.5.4.19), encoded by AO090005000146.
- 1-(5-phospho-D-ribosyl)-5-[(5-phospho-D-ribosylamino)methylideneamino]imidazole-4-carboxamide → 5-[(5-phospho-1-deoxy-D-ribulos-1-ylamino)methylideneamino]-1-(5-phospho-D-ribosyl)imidazole-4-carboxamide in the cytoplasm. 5-proFAR isomerase (EC 5.3.1.16), encoded by AO090009000641.
- L-glutamine + 5-[(5-phospho-1-deoxy-D-ribulos-1-ylamino)methylideneamino]-1-(5-phospho-D-ribosyl)imidazole-4-carboxamide → 5-amino-1-(5-phospho-D-ribosyl)imidazole-4-carboxamide + D-erythro-1-(imidazol-4-yl)glycerol 3-phosphate + L-glutamate in the cytoplasm. Glutamine amidotransferase cyclase (EC 2.4.2.-), encoded by AO090001000740.
- D-erythro-1-(imidazol-4-yl)glycerol 3-phosphate → 3-(imidazol-4-yl)-2-oxopropyl phosphate in the cytoplasm. Imidazoleglycerol-phosphate dehydratase (EC 4.2.1.19), encoded by AO090701000070.
- L-glutamate + 3-(imidazol-4-yl)-2-oxopropyl phosphate → 2-oxoglutarate + L-histidinol phosphate in the cytoplasm. Histidinol-phosphate aminotransferase (EC 2.6.1.9), encoded by AO090012000452;AO090012000450.
- L-histidinol phosphate → L-histidinol + phosphate in the cytoplasm. Histidinol-phosphatase (EC 3.1.3.15), encoded by AO090010000720;AO090206000105;AO090206000106.
- L-histidinol + 2 NAD(+) → L-histidine + 2 NADH in the cytoplasm. Histidinol dehydrogenase (EC 1.1.1.23), encoded by AO090005000146.
- L-histidine + S-adenosyl-L-methionine → N(pi)-methyl-L-histidine + S-adenosyl-L-homocysteine in the cytoplasm. HNRNP arginine N-methyltransferase (EC 2.1.1.-), encoded by AO090001000559 and AO090005000352 and AO090005000719 and AO090120000326.
- L-histidine → NH3 + urocanate in the cytoplasm. Histidine ammonia-lyase (EC 4.3.1.3), no gene assigned.
- H2O + urocanate → (S)-3-(5-oxo-4,5-dihydro-3H-imidazol-4-yl)propanoate in the cytoplasm. Urocanate hydratase (EC 4.2.1.49), no gene assigned.
- H2O + (S)-3-(5-oxo-4,5-dihydro-3H-imidazol-4-yl)propanoate → N-formimidoyl-L-glutamate in the cytoplasm. Imidazolonepropionase (EC 3.5.2.7), encoded by AO090001000184;AO090138000162.
- N-formimidoyl-L-glutamate + H2O → formamide + L-glutamate in the cytoplasm. Formimidoylglutamase (EC 3.5.3.8), no gene assigned.
- H2O + (S)-3-(5-oxo-4,5-dihydro-3H-imidazol-4-yl)propanoate → N-formimidoyl-L-glutamate in the cytoplasm. Imidazolonepropionase (EC 3.5.2.7), encoded by AO090003000932.
- ATP + L-histidine + transfer RNA → AMP + L-histidyl-tRNA(His) + diphosphate in the cytoplasm. Histidyl-tRNA synthetase (EC 6.1.1.21), encoded by AO090009000295.
- L-histidinol phosphate → L-histidinol + phosphate in the cytoplasm. Histidinol-phosphatase (EC 3.1.3.15), encoded by AO090010000720;AO090206000105;AO090206000106.